A KEGG organism pathway
Organism: Rhizobium binxianense (Prokaryotes > Bacteria > Alphaproteobacteria > Rhizobium)
Derived from the reference map by orthology, which does not show that the pathway is active here.

## Reactions
  2-Chloromaleylacetate => 2-Maleylacetate. 2-Chloromaleylacetate + NADH <=> 2-Maleylacetate + NAD+ + Cl- (R05355, EC 1.3.1.32). Catalysed by maleylacetate reductase: PO860_04730.
  Benzene-1,2,4-triol => 2-Maleylacetate. Benzene-1,2,4-triol + Oxygen <=> 2-Maleylacetate (R03891, EC 1.13.11.37). Catalysed by hydroxyquinol 1,2-dioxygenase: PO860_04735.
  2,5-Dichloro-4-oxohex-2-enedioate => 2-Chloro-3-oxoadipate. 2,5-Dichloro-4-oxohex-2-enedioate + 2 NADH + 2 H+ <=> 2-Chloro-3-oxoadipate + Hydrochloric acid + 2 NAD+ (R06848, EC 1.3.1.32). Catalysed by maleylacetate reductase: PO860_04730.
  Chloroacetic acid => Glycolate. Chloroacetic acid + H2O <=> Glycolate + Hydrochloric acid (R05287, EC 3.8.1.2, 3.8.1.3). Catalysed by 2-haloacid dehalogenase: PO860_12930; haloacetate dehalogenase: PO860_00560.
  4-Chlorocatechol => 3-Chloro-cis,cis-muconate. 4-Chlorocatechol + Oxygen <=> 3-Chloro-cis,cis-muconate (R04258, EC 1.13.11.1). Catalysed by catechol 1,2-dioxygenase: PO860_09945.
  4-Chlorocatechol => 5-Chloro-2-hydroxymuconic semialdehyde. 4-Chlorocatechol + Oxygen <=> 5-Chloro-2-hydroxymuconic semialdehyde (R05406, EC 1.13.11.2). Catalysed by catechol 2,3-dioxygenase: PO860_04265.
  Tetrachlorocatechol => Tetrachloro-cis,cis-muconate. Tetrachlorocatechol + Oxygen <=> Tetrachloro-cis,cis-muconate (R09134, EC 1.13.11.1). Catalysed by catechol 1,2-dioxygenase: PO860_09945.
  2,3,5-Trichloromaleylacetate => 2,4-Dichloro-3-oxoadipate. 2,3,5-Trichloromaleylacetate + 2 NADH + 2 H+ <=> 2,4-Dichloro-3-oxoadipate + 2 NAD+ + Hydrochloric acid (R09137, EC 1.3.1.32). Catalysed by maleylacetate reductase: PO860_04730.
  2,3,5-Trichloromaleylacetate => 2,4-Dichloro-3-oxoadipate. 2,3,5-Trichloromaleylacetate + 2 NADPH + 2 H+ <=> 2,4-Dichloro-3-oxoadipate + 2 NADP+ + Hydrochloric acid (R09138, EC 1.3.1.32). Catalysed by maleylacetate reductase: PO860_04730.

The pathway described above: Chlorocyclohexane and chlorobenzene degradation - Rhizobium binxianense
KEGG pathway rbin00361
Class: Metabolism > Xenobiotics biodegradation and metabolism
